Carnitine biosynthesis in Galleria mellonella

Class: Amine and polyamine biosynthesis. Proteins placed by automatic annotation (unreviewed entries).

Other members. Genes: LOC113510172 (A0A6J1W8X2)
